Oxidoreductases: acting on CH or CH2 groups (EC 1.17) in the metabolic network rhea_METJA of Methanocaldococcus jannaschii (strain ATCC 43067 / DSM 2661 / JAL-1 / JCM 10045 / NBRC 100440) (Methanococcus jannaschii)

- 4-hydroxy-tetrahydrodipicolinate reductase: (2S,4S)-4-hydroxy-2,3,4,5-tetrahydrodipicolinate + NADH + H(+) <=> NAD(+) + (S)-2,3,4,5-tetrahydrodipicolinate + H2O [generic compartment 1]. Genes: dapB. EC 1.17.1.8
- 4-hydroxy-tetrahydrodipicolinate reductase: (2S,4S)-4-hydroxy-2,3,4,5-tetrahydrodipicolinate + NADPH + H(+) <=> NADP(+) + (S)-2,3,4,5-tetrahydrodipicolinate + H2O [generic compartment 1]. Genes: dapB. EC 1.17.1.8
- formate dehydrogenase (coenzyme F420): oxidized coenzyme F420-(gamma-L-Glu)(n) + formate <=> reduced coenzyme F420-(gamma-L-Glu)(n) + CO2 [generic compartment 1]. Genes: fdhF or MJ_RS00030. EC 1.17.98.3
